LPS core biosynthesis in Leptospira ognonensis

Class: Bacterial outer membrane biogenesis. Proteins placed by automatic annotation (unreviewed entries).

Member: lipid IVA 3-deoxy-D-manno-octulosonic acid transferase (EC 2.4.99.12). Genes: EHQ58_12780 (A0A4R9K0L6)
  lipid IVA (E. coli) + CMP-3-deoxy-beta-D-manno-octulosonate = alpha-Kdo-(2->6)-lipid IVA (E. coli) + CMP + H(+) [RHEA:28066]
